Organism: Sneathia vaginalis SN35, genome GCF_000973085.1 (Fusobacteriota); 3 of 9 orthologous groups of one pathway present.

- NIF3, GTP cyclohydrolase II (COG0327; EC 3.5.4.16): VC03_RS04885 (WP_046328925.1, 257 aa)
  GTP + H2O = 7,8-dihydroneopterin 3'-triphosphate + formate + H(+)
- FolC, Folylpolyglutamate synthase/Dihydrofolate synthase (COG0285; EC 6.3.2.12;EC 6.3.2.17): VC03_RS03945 (WP_046328763.1, 352 aa)
  7,8-dihydropteroate + L-glutamate + ATP = 7,8-dihydrofolate + ADP + phosphate + H(+); (6S)-5,6,7,8-tetrahydrofolyl-(gamma-L-Glu)(n) + L-glutamate + ATP = (6S)-5,6,7,8-tetrahydrofolyl-(gamma-L-Glu)(n+1) + ADP + phosphate + H(+)
- FolA, Dihydrofolate reductase (COG0262; EC 1.5.1.3): VC03_RS01380 (WP_046328332.1, 150 aa)
  (6S)-5,6,7,8-tetrahydrofolate + NADP(+) = 7,8-dihydrofolate + NADPH + H(+)
Not found in this genome: FolE (COG0302), FolE2 (COG1469), PhoA (COG1785), FolB (COG1539), FolK (COG0801), FolP (COG0294)

Pathway or system: Folate biosynthesis.
